Solute transport > primary active transport > P-type ATPase superfamily > P3 family > P3A-type proton-translocating ATPase (AHA)
Malus domestica, MapMan bin assignment (PLAZA 5.0)

Identifier: 24.1.2.3.1
Parent bin: Solute transport > primary active transport > P-type ATPase superfamily > P3 family

Genes assigned to this bin (15):
- MD15G1108400
- MD06G1186400
- MD03G1197800
- MD02G1216000
- MD16G1254200
- MD13G1247200
- MD17G1046600
- MD14G1192600
- MD09G1223600
- MD02G1011600
- MD17G1155800
- MD04G1058300
- MD03G1197700
- MD09G1171300
- MD08G1130200
